Organism: Capsicum annuum
Source: MapMan bin assignment (PLAZA 5.0)

Genes assigned to this bin (2):
- CAN.G222.54
- CAN.G691.4

MapMan bin: Cell cycle organisation > mitosis and meiosis > chromatin condensation > condensin I complex > component CAP-G
Identifier: 13.3.1.2.2
Parent bin: Cell cycle organisation > mitosis and meiosis > chromatin condensation > condensin I complex
